Pathway: Aminoacyl-tRNA biosynthesis - Paralichthys olivaceus (Japanese flounder)
KEGG pathway pov00970
Organism: Paralichthys olivaceus (Japanese flounder) (Eukaryotes > Animals > Fishes > other Teleostei)
Derived from the reference map by orthology, which does not show that the pathway is active here.
Class: Genetic Information Processing > Translation

## Reactions
L-Tyrosine => L-Tyrosyl-tRNA(Tyr). ATP + L-Tyrosine + tRNA(Tyr) <=> AMP + Diphosphate + L-Tyrosyl-tRNA(Tyr) (R02918, EC 6.1.1.1). Catalysed by tyrosyl-tRNA synthetase: yars2 (109623946), yars1 (109631772).
L-Alanine => L-Alanyl-tRNA. ATP + L-Alanine + tRNA(Ala) <=> AMP + Diphosphate + L-Alanyl-tRNA (R03038, EC 6.1.1.7). Catalysed by alanyl-tRNA synthetase: aars1 (109646343).
L-Arginine => L-Arginyl-tRNA(Arg). ATP + L-Arginine + tRNA(Arg) <=> AMP + Diphosphate + L-Arginyl-tRNA(Arg) (R03646, EC 6.1.1.19). Catalysed by arginyl-tRNA synthetase: rars2 (109635984), rars1 (109644028).
L-Asparagine => L-Asparaginyl-tRNA(Asn). ATP + L-Asparagine + tRNA(Asn) <=> AMP + Diphosphate + L-Asparaginyl-tRNA(Asn) (R03648, EC 6.1.1.22). Catalysed by asparaginyl-tRNA synthetase: nars2 (109630032), nars1 (109641049).
L-Asparaginyl-tRNA(Asn) => L-Aspartyl-tRNA(Asn). L-Asparaginyl-tRNA(Asn) + L-Glutamate + Orthophosphate + ADP <=> L-Aspartyl-tRNA(Asn) + L-Glutamine + ATP + H2O (R04212, EC 6.3.5.6). Catalysed by aspartyl-tRNA(Asn)/glutamyl-tRNA(Gln) amidotransferase subunit A: qrsl1 (109628174); aspartyl-tRNA(Asn)/glutamyl-tRNA(Gln) amidotransferase subunit B: gatb (109638311); aspartyl-tRNA(Asn)/glutamyl-tRNA(Gln) amidotransferase subunit C: gatc (109638164).
L-Cysteine => L-Cysteinyl-tRNA(Cys). ATP + L-Cysteine + tRNA(Cys) <=> AMP + Diphosphate + L-Cysteinyl-tRNA(Cys) (R03650, EC 6.1.1.16). Catalysed by cysteinyl-tRNA synthetase: cars2 (109639015), cars1 (109646221).
L-Glutamine => Glutaminyl-tRNA. ATP + L-Glutamine + tRNA(Gln) <=> AMP + Diphosphate + Glutaminyl-tRNA (R03652, EC 6.1.1.18). Catalysed by glutaminyl-tRNA synthetase: qars1 (109635274).
Glutaminyl-tRNA => L-Glutamyl-tRNA(Gln). Glutaminyl-tRNA + L-Glutamate + Orthophosphate + ADP <=> L-Glutamyl-tRNA(Gln) + L-Glutamine + ATP + H2O (R03905, EC 6.3.5.7). Catalysed by aspartyl-tRNA(Asn)/glutamyl-tRNA(Gln) amidotransferase subunit A: qrsl1; aspartyl-tRNA(Asn)/glutamyl-tRNA(Gln) amidotransferase subunit B: gatb; aspartyl-tRNA(Asn)/glutamyl-tRNA(Gln) amidotransferase subunit C: gatc.
Glycine => Glycyl-tRNA(Gly). ATP + Glycine + tRNA(Gly) <=> AMP + Diphosphate + Glycyl-tRNA(Gly) (R03654, EC 6.1.1.14). Catalysed by glycyl-tRNA synthetase: 109629795.
L-Histidine => L-Histidyl-tRNA(His). ATP + L-Histidine + tRNA(His) <=> AMP + Diphosphate + L-Histidyl-tRNA(His) (R03655, EC 6.1.1.21). Catalysed by histidyl-tRNA synthetase: hars (109628207).
L-Isoleucine => L-Isoleucyl-tRNA(Ile). ATP + L-Isoleucine + tRNA(Ile) <=> AMP + Diphosphate + L-Isoleucyl-tRNA(Ile) (R03656, EC 6.1.1.5). Catalysed by isoleucyl-tRNA synthetase: iars2 (109628082), iars1 (109635383).
L-Leucine => L-Leucyl-tRNA. ATP + L-Leucine + tRNA(Leu) <=> AMP + Diphosphate + L-Leucyl-tRNA (R03657, EC 6.1.1.4). Catalysed by leucyl-tRNA synthetase: lars2 (109632259), lars1b (109635801).
L-Lysine => L-Lysyl-tRNA. ATP + L-Lysine + tRNA(Lys) <=> AMP + Diphosphate + L-Lysyl-tRNA (R03658, EC 6.1.1.6). Catalysed by lysyl-tRNA synthetase, class II: kars1 (109636908).
L-Methionine => L-Methionyl-tRNA. ATP + L-Methionine + tRNA(Met) <=> AMP + Diphosphate + L-Methionyl-tRNA (R03659, EC 6.1.1.10). Catalysed by methionyl-tRNA synthetase: mars2 (109625758), mars1 (109635601).
L-Methionyl-tRNA + 10-Formyltetrahydrofolate <=> Tetrahydrofolate + N-Formylmethionyl-tRNA (R03940, EC 2.1.2.9). Catalysed by methionyl-tRNA formyltransferase: mtfmt (109624881).
L-Phenylalanine => L-Phenylalanyl-tRNA(Phe). ATP + L-Phenylalanine + tRNA(Phe) <=> AMP + Diphosphate + L-Phenylalanyl-tRNA(Phe) (R03660, EC 6.1.1.20). Catalysed by phenylalanyl-tRNA synthetase alpha chain: farsa (109643071), 109643746, fars2 (109648240); phenylalanyl-tRNA synthetase beta chain: farsb (109634579).
L-Proline => L-Prolyl-tRNA(Pro). ATP + L-Proline + tRNA(Pro) <=> AMP + Diphosphate + L-Prolyl-tRNA(Pro) (R03661, EC 6.1.1.15). Catalysed by prolyl-tRNA synthetase: pars2 (109636532); bifunctional glutamyl/prolyl-tRNA synthetase: eprs1 (109625015).
L-Serine => L-Seryl-tRNA(Ser). ATP + L-Serine + tRNA(Ser) <=> AMP + Diphosphate + L-Seryl-tRNA(Ser) (R03662, EC 6.1.1.11). Catalysed by seryl-tRNA synthetase: sars1 (109630896), sars2 (109634545).
L-Tryptophan => L-Tryptophanyl-tRNA(Trp). ATP + L-Tryptophan + tRNA(Trp) <=> AMP + Diphosphate + L-Tryptophanyl-tRNA(Trp) (R03664, EC 6.1.1.2). Catalysed by tryptophanyl-tRNA synthetase: wars1 (109628252), wars2 (109637899).
L-Valine => L-Valyl-tRNA(Val). ATP + L-Valine + tRNA(Val) <=> AMP + Diphosphate + L-Valyl-tRNA(Val) (R03665, EC 6.1.1.9). Catalysed by valyl-tRNA synthetase: vars2 (109631725), vars1 (109633223).
L-Aspartate => L-Aspartyl-tRNA(Asp). tRNA(Asp) + L-Aspartate + ATP <=> L-Aspartyl-tRNA(Asp) + Diphosphate + AMP (R05577, EC 6.1.1.12). Catalysed by aspartyl-tRNA synthetase: dars2 (109637113); aspartyl-tRNA synthetase: dars1 (109631442).
L-Glutamate => L-Glutamyl-tRNA(Glu). tRNA(Glu) + L-Glutamate + ATP <=> L-Glutamyl-tRNA(Glu) + Diphosphate + AMP (R05578, EC 6.1.1.17). Catalysed by glutamyl-tRNA synthetase: ears2 (109643548); bifunctional glutamyl/prolyl-tRNA synthetase: eprs1.
L-Serine => L-Seryl-tRNA(Sec). ATP + L-Serine + tRNA(Sec) <=> AMP + Diphosphate + L-Seryl-tRNA(Sec) (R08218, EC 6.1.1.11). Catalysed by seryl-tRNA synthetase: sars1, sars2.
L-Seryl-tRNA(Sec) => O-Phosphoseryl-tRNA(Sec). L-Seryl-tRNA(Sec) + ATP <=> O-Phosphoseryl-tRNA(Sec) + ADP (R08223, EC 2.7.1.164). Catalysed by O-phosphoseryl-tRNA(Sec) kinase: pstk (109627125).
O-Phosphoseryl-tRNA(Sec) => L-Selenocysteinyl-tRNA(Sec). O-Phosphoseryl-tRNA(Sec) + Selenophosphoric acid + H2O <=> L-Selenocysteinyl-tRNA(Sec) + 2 Orthophosphate (R08224, EC 2.9.1.2). Catalysed by O-phospho-L-seryl-tRNASec:L-selenocysteinyl-tRNA synthase: sepsecs (109634722).
